Pathway: O-Antigen repeat unit biosynthesis - Staphylococcus lutrae
KEGG pathway slz00542
Organism: Staphylococcus lutrae (Prokaryotes > Bacteria > Bacilli > Staphylococcus)
Projected from a reference pathway through KEGG orthologs, so not all of it need apply to this organism.
Class: Metabolism > Glycan biosynthesis and metabolism

[Genes]
- B5P37_08110: undecaprenyl-phosphate alpha-N-acetylglucosaminyl 1-phosphate transferase [K02851; EC 2.7.8.33, 2.7.8.35]
